Organism: Corynebacterium flavescens. Proteins placed by automatic annotation (unreviewed entries).

Sub-pathway: NH(3) and pyruvate from L-alanine
Step 1 of 1: alanine dehydrogenase (EC 1.4.1.1). Genes: CFLV_09825 (A0A1L7CNL0)
  L-alanine + NAD(+) + H2O = pyruvate + NH4(+) + NADH + H(+) [RHEA:18405]

Pathway: L-alanine degradation via dehydrogenase pathway (amino-acid degradation) in Corynebacterium flavescens.
